CRK6
Organism: Arabidopsis thaliana
Protein name: Cysteine-rich receptor-like protein kinase 6

Ligands in cell-cell communication lists:
AT5G10760: listed by PlantPhoneDB; from STRING
BGL2: listed by PlantPhoneDB; from STRING
GUS3: listed by PlantPhoneDB; from STRING
PNP-A: listed by PlantPhoneDB; from STRING